AMP biosynthesis via de novo pathway in Granulicella pectinivorans

Class: Purine metabolism. Proteins placed by automatic annotation (unreviewed entries).

Sub-pathway: AMP from IMP
Step 1 of 2: adenylosuccinate synthase (EC 6.3.4.4). Genes: purA (SAMN05421771_1080, A0A1I6LQ56)
  IMP + L-aspartate + GTP = N(6)-(1,2-dicarboxyethyl)-AMP + GDP + phosphate + 2 H(+) [RHEA:15753]
Step 2 of 2: adenylosuccinate lyase (EC 4.3.2.2). Genes: SAMN05421771_4232 (A0A1I6N0W4)
  (2S)-2-[5-amino-1-(5-phospho-beta-D-ribosyl)imidazole-4-carboxamido]succinate = 5-amino-1-(5-phospho-beta-D-ribosyl)imidazole-4-carboxamide + fumarate [RHEA:23920]
  N(6)-(1,2-dicarboxyethyl)-AMP = fumarate + AMP [RHEA:16853]
